A KEGG organism pathway
Organism: Anabaena sp. WA102 (Prokaryotes > Bacteria > Cyanobacteriota > Anabaena)
Projected from a reference pathway through KEGG orthologs, so not all of it need apply to this organism.

## Reactions
L-Selenocysteine => L-Alanine + Hydrogen selenide. L-Selenocysteine + Reduced acceptor <=> Hydrogen selenide + L-Alanine + Acceptor (R03599, EC 4.4.1.16). Catalysed by cysteine desulfurase / selenocysteine lyase: AA650_05285.
Selenate => Adenylyl selenate. ATP + Selenate <=> Diphosphate + Adenylyl selenate (R04929, EC 2.7.7.4). Catalysed by sulfate adenylyltransferase: sat (AA650_21035).
Selenohomocysteine => L-Selenomethionine. Selenohomocysteine + 5-Methyltetrahydropteroyltri-L-glutamate <=> L-Selenomethionine + Tetrahydropteroyltri-L-glutamate (R09365, EC 2.1.1.13). Catalysed by 5-methyltetrahydrofolate--homocysteine methyltransferase: AA650_22305.
L-Selenomethionine => Selenomethionyl-tRNA(Met). ATP + L-Selenomethionine + tRNA(Met) <=> AMP + Diphosphate + Selenomethionyl-tRNA(Met) (R04773, EC 6.1.1.10). Catalysed by methionyl-tRNA synthetase: AA650_03015.

## Compounds on the reference map, across all species
Protein; L-Alanine; Hydrogen selenide; Dimethyl selenide; Selenophosphoric acid; L-Selenomethionine; Selenomethionyl-tRNA(Met); Selenite; Adenylyl selenate; L-Selenocysteine; Se-Methyl-L-selenocysteine; Se-Methylselenomethionine; gamma-Glutamyl-Se-methylselenocysteine; Selenate; Selenohomocysteine; L-Selenocystathionine; Methaneselenol; L-Seryl-tRNA(Sec); L-Selenocysteinyl-tRNA(Sec); O-Phosphoseryl-tRNA(Sec); Selenodiglutathione; Glutathioselenol; Trimethylselenonium; 1-Methylseleno-N-acetyl-D-galactosamine; Methylselenic acid; Methylselenopyruvate; Methylselenocysteine Se-oxide

The pathway described above: Selenocompound metabolism - Anabaena sp. WA102
KEGG pathway awa00450
Class: Metabolism > Metabolism of other amino acids
